Tetrahydrofolate biosynthesis in Nitrospira moscoviensis

Class: Cofactor biosynthesis. Proteins placed by automatic annotation (unreviewed entries).

Sub-pathway: 2-amino-4-hydroxy-6-hydroxymethyl-7,8-dihydropteridine diphosphate from 7,8-dihydroneopterin triphosphate
Step 3 of 4: dihydroneopterin aldolase (EC 4.1.2.25). Genes: NITMOv2_1436 (A0A0K2GA86)
  7,8-dihydroneopterin = 6-hydroxymethyl-7,8-dihydropterin + glycolaldehyde [RHEA:10540]

Sub-pathway: 7,8-dihydrofolate from 2-amino-4-hydroxy-6-hydroxymethyl-7,8-dihydropteridine diphosphate and 4-aminobenzoate
Step 1 of 2: dihydropteroate synthase (EC 2.5.1.15). Genes: folP (NITMOv2_1781, A0A0K2GB58)
  (7,8-dihydropterin-6-yl)methyl diphosphate + 4-aminobenzoate = 7,8-dihydropteroate + diphosphate [RHEA:19949]

Not placed at a step:
Other members. Genes: folK (NITMOv2_0419, A0A0K2G7E5)
